N(7)-methylguanine-tRNA biosynthesis in Hyphomicrobium facile

Class: tRNA modification. Proteins placed by automatic annotation (unreviewed entries).

Member: tRNA (guanine(46)-N(7))-methyltransferase (EC 2.1.1.33). Genes: trmB (SAMN04488557_3452, A0A1I7NTP7)
  guanosine(46) in tRNA + S-adenosyl-L-methionine = N(7)-methylguanosine(46) in tRNA + S-adenosyl-L-homocysteine [RHEA:42708]
